Organism: Iodobacter ciconiae H11R3, genome GCF_003952345.1 (Betaproteobacteria); 6 of 8 orthologous groups of one pathway present.

- Zwf, Glucose-6-phosphate dehydrogenase (COG0364; EC 1.1.1.49): EJO50_RS09555 (WP_125973660.1, 484 aa)
  D-glucose 6-phosphate + NADP(+) = 6-phospho-D-glucono-1,5-lactone + NADPH + H(+)
- Pgl, 6-phosphogluconolactonase (COG0363; EC 3.1.1.31): EJO50_RS08530 (WP_125973314.1, 244 aa), EJO50_RS09560 (WP_125973662.1, 231 aa)
  6-phospho-D-glucono-1,5-lactone + H2O = 6-phospho-D-gluconate + H(+)
- Rpe, Ribulose-5-phosphate 3-epimerase (COG0036; EC 5.1.3.1): EJO50_RS07085 (WP_125972790.1, 225 aa)
  D-ribulose 5-phosphate = D-xylulose 5-phosphate
- RpiA, Ribose 5-phosphate isomerase A (COG0120; EC 5.3.1.6): EJO50_RS10035 (WP_125973811.1, 218 aa)
  aldehydo-D-ribose 5-phosphate = D-ribulose 5-phosphate
- TktA, Transketolase (COG0021; EC 2.2.1.1): EJO50_RS14335 (WP_125975290.1, 664 aa)
  D-sedoheptulose 7-phosphate + D-glyceraldehyde 3-phosphate = aldehydo-D-ribose 5-phosphate + D-xylulose 5-phosphate
- TalB, Transaldolase (COG0176; EC 2.2.1.2): EJO50_RS10725 (WP_125974052.1, 359 aa)
  D-sedoheptulose 7-phosphate + D-glyceraldehyde 3-phosphate = D-erythrose 4-phosphate + beta-D-fructose 6-phosphate
Not found in this genome: Gnd (COG0362), RpiB (COG0698)

Pathway or system: Pentose phosphate pathway.
